Carbohydrate-active enzymes of one genome, by CAZy family (locus or protein name [GenBank protein]).
Glycoside Hydrolases (GH) in 40 proteins; GlycosylTransferases (GT) in 65 proteins; Carbohydrate Esterases (CE) in 5 proteins; Carbohydrate-Binding Modules (CBM) in 5 proteins

GH3
  EJ070_23005 [AZO23258.1]
GH4
  EJ070_34195 [AZO25204.1]
  EJ070_34170 [AZO25199.1]
GH5
  EJ070_11345 [AZO21220.1]
  EJ070_16160 [AZO22066.1]
GH13
  EJ070_06975 [AZO20437.1]
  EJ070_33465 [AZO25077.1]
GH15
  EJ070_10275 [AZO21027.1]
GH16
  EJ070_06290 [AZO20314.1]
  EJ070_30390 [AZO24565.1]
GH23
  EJ070_21175 [AZO22924.1]
  EJ070_17240 [AZO22261.1]
  EJ070_11715 [AZO21291.1]
  EJ070_00355 [AZO19371.1]
  EJ070_19235 [AZO22602.1]
  EJ070_33410 [AZO25067.1]
  EJ070_32180 [AZO24865.1]
  EJ070_19255 [AZO25796.1]
GH25
  EJ070_21135 [AZO22917.1]
  EJ070_24530 [AZO23528.1]
  EJ070_34160 [AZO25197.1]
  EJ070_32165 [AZO24862.1]
GH51
  EJ070_18485 [AZO22477.1]
GH63
  EJ070_34875 [AZO25329.1]
GH102
  EJ070_09250 [AZO20842.1]
GH103
  EJ070_09695 [AZO20920.1]
  EJ070_05315 [AZO20135.1]
  EJ070_15395 [AZO21934.1]
  EJ070_21130 [AZO22916.1]
GH108
  EJ070_26345 [AZO23854.1]
  EJ070_29480 (fragment) [AZO25930.1]
GH127
  EJ070_28780 [AZO24292.1]
GH144
  EJ070_10865 [AZO21138.1]
GH176
  EJ070_20410 [AZO22785.1]
GHnc
  EJ070_20860 [AZO22867.1]
  EJ070_15690 [AZO25744.1]
GT1
  EJ070_04295 [AZO19950.1]
  EJ070_04305 [AZO19952.1]
GT2
  EJ070_09120 [AZO20819.1]
  EJ070_06240 [AZO20304.1]
  EJ070_06245 [AZO20305.1]
  EJ070_17920 [AZO22378.1]
  EJ070_06300 [AZO20315.1]
  EJ070_02415 (NodC) [AZO19654.1]
  EJ070_12755 [AZO21473.1]
  EJ070_06250 [AZO20306.1]
  EJ070_08600 [AZO20727.1]
  EJ070_07935 [AZO20606.1]
  EJ070_22870 [AZO25842.1]
  EJ070_33630 [AZO25106.1]
  EJ070_31330 [AZO24720.1]
  EJ070_12495 [AZO25692.1]
  EJ070_30795 [AZO24635.1]
  EJ070_28655 [AZO24269.1]
  EJ070_30810 [AZO24637.1]
  EJ070_33575 [AZO25096.1]
  EJ070_31370 [AZO24727.1]
GT2+CEnc
  EJ070_04190 [AZO19930.1]
GT4
  EJ070_06270 [AZO20310.1]
  EJ070_12450 [AZO21419.1]
  EJ070_16925 [AZO22200.1]
  EJ070_16175 [AZO22069.1]
  EJ070_09675 [AZO20916.1]
  EJ070_04265 [AZO19944.1]
  EJ070_04300 [AZO19951.1]
  EJ070_20405 [AZO22784.1]
  EJ070_33045 [AZO25990.1]
  EJ070_33030 [AZO25010.1]
  EJ070_33620 (fragment) [AZO25104.1]
  EJ070_27695 [AZO24103.1]
  EJ070_33625 (fragment) [AZO25105.1]
GT4+GT2
  EJ070_31360 [AZO24725.1]
  EJ070_31375 [AZO24728.1]
GT5
  EJ070_33485 (GlgA) [AZO25081.1]
GT9
  EJ070_17140 (WaaF) [AZO22241.1]
  EJ070_17135 (WaaC) [AZO22240.1]
  EJ070_33715 [AZO25118.1]
GT19
  EJ070_25825 [AZO23765.1]
GT20
  EJ070_20415 [AZO22786.1]
  EJ070_01170 [AZO25560.1]
GT21
  EJ070_04755 [AZO20028.1]
GT25
  EJ070_21755 [AZO23034.1]
GT26
  EJ070_17930 [AZO22380.1]
  EJ070_16195 [AZO25755.1]
GT28
  EJ070_21235 (MurG) [AZO22935.1]
GT30
  EJ070_28600 [AZO24259.1]
GT35
  EJ070_33500 [AZO25084.1]
GT51
  EJ070_20810 (PbpC) [AZO22857.1]
  EJ070_14135 [AZO21706.1]
  EJ070_32470 [AZO24915.1]
  EJ070_11765 [AZO25680.1]
  EJ070_27425 [AZO24053.1]
GT84+GH189+GH94
  EJ070_28370 [AZO24219.1]
GT119
  EJ070_21230 (FtsW) [AZO22934.1]
GT121
  EJ070_33070 [AZO25016.1]
  EJ070_33560 [AZO25094.1]
GTnc
  EJ070_06255 [AZO20307.1]
  EJ070_34330 [AZO25229.1]
  EJ070_33590 [AZO25098.1]
CE4
  EJ070_02420 (NodB) [AZO19655.1]
  EJ070_06745 (PuuE) [AZO20395.1]
CE9
  EJ070_06815 (NagA) [AZO20408.1]
CE11
  EJ070_21270 [AZO22942.1]
CBM48+GH13
  EJ070_33470 (GlgX) [AZO25078.1]
  EJ070_33495 (GlgB) [AZO25083.1]
CBM50
  EJ070_07960 (LysM) [AZO20611.1]
  EJ070_31815 [AZO24805.1]
CBM50+CBM50
  EJ070_23050 [AZO23266.1]

Name of this entry: Mesorhizobium sp. M1E.F.Ca.ET.045.02.1.1.